L-arginine biosynthesis in Pricia antarctica

Class: Amino-acid biosynthesis. Proteins placed by automatic annotation (unreviewed entries).

Sub-pathway: N(2)-acetyl-L-ornithine from L-glutamate
Step 2 of 4: acetylglutamate kinase (EC 2.7.2.8). Genes: argB (SAMN05421636_10157, A0A1G6VT04)
  N-acetyl-L-glutamate + ATP = N-acetyl-L-glutamyl 5-phosphate + ADP [RHEA:14629]
Step 3 of 4: N-acetyl-gamma-glutamyl-phosphate reductase (EC 1.2.1.38). Genes: argC (SAMN05421636_10151, A0A1G6VS88)
  N-acetyl-L-glutamate 5-semialdehyde + phosphate + NADP(+) = N-acetyl-L-glutamyl 5-phosphate + NADPH + H(+) [RHEA:21588]

Sub-pathway: carbamoyl phosphate from bicarbonate
Step 1 of 1: carbamoyl-phosphate synthase (glutamine-hydrolyzing) (EC 6.3.5.5). Genes: carA (SAMN05421636_103217, A0A1G7A3E1)
  hydrogencarbonate + L-glutamine + 2 ATP + H2O = carbamoyl phosphate + L-glutamate + 2 ADP + phosphate + 2 H(+) [RHEA:18633]
  L-glutamine + H2O = L-glutamate + NH4(+) [RHEA:15889]

Sub-pathway: L-arginine from L-ornithine and carbamoyl phosphate
Step 3 of 3: argininosuccinate lyase (EC 4.3.2.1). Genes: argH (SAMN05421636_10159, A0A1G6VT75)
  2-(N(omega)-L-arginino)succinate = fumarate + L-arginine [RHEA:24020]

Not placed at a step:
Member: N-succinylornithine carbamoyltransferase (EC 2.1.3.11). Genes: argF' (SAMN05421636_10155, A0A1G6VSL9)
  N(2)-succinyl-L-ornithine + carbamoyl phosphate = N(2)-succinyl-L-citrulline + phosphate + H(+) [RHEA:25884]
Other members. Genes: SAMN05421636_10150 (A0A1G6VUM5)
